Tetrahydrofolate interconversion in Ewingella americana

Class: One-carbon metabolism. Proteins placed by automatic annotation (unreviewed entries).

Member: glycine hydroxymethyltransferase (EC 2.1.2.1). Genes: glyA (EAH77_06375, A0A502GQK2)
  (6R)-5,10-methylene-5,6,7,8-tetrahydrofolate + glycine + H2O = (6S)-5,6,7,8-tetrahydrofolate + L-serine [RHEA:15481]
Member: methylenetetrahydrofolate reductase (NADH) (EC 1.5.1.54); methylenetetrahydrofolate reductase [NAD(P)H] (EC 1.5.1.20). Genes: EAH77_20965 (A0A502G943)
  (6S)-5-methyl-5,6,7,8-tetrahydrofolate + NAD(+) = (6R)-5,10-methylene-5,6,7,8-tetrahydrofolate + NADH + H(+) [RHEA:19821]
Member: methylenetetrahydrofolate dehydrogenase (NADP(+)) (EC 1.5.1.5); methenyltetrahydrofolate cyclohydrolase (EC 3.5.4.9). Genes: folD (EAH77_04610, A0A502GSZ5)
  (6R)-5,10-methylene-5,6,7,8-tetrahydrofolate + NADP(+) = (6R)-5,10-methenyltetrahydrofolate + NADPH [RHEA:22812]
  (6R)-5,10-methenyltetrahydrofolate + H2O = (6R)-10-formyltetrahydrofolate + H(+) [RHEA:23700]
